Nicotinate and nicotinamide metabolism in Winkia neuii
Subsystem of 33007.25 (emmamglass/ProbioticsAndWomensHealth), a genome-scale metabolic model of Winkia neuii. It holds 16 reactions and 19 genes.
The model file names no subsystems; reactions are grouped by the subsystem or pathway that their identifiers have in BiGG, VMH, KEGG or MetaCyc, so a group may be only a fragment of its pathway.
Identifiers like soo:FBF35_07060 are KEGG genes, often of other species, which seem to stand in for this genome's matching genes.

- H2O + NAD => AMP + 2 H+ + Nicotinamide ribonucleotide in the cytosol. NAD diphosphatase (EC 3.6.1.22, 3.6.1.9), encoded by soo:FBF35_07060.
- Nicotinamide ribonucleotide + H2O <=> Phosphate + N-Ribosylnicotinamide in the cytosol. Nicotinamide ribonucleotide phosphohydrolase (EC 3.1.3.5), encoded by actt:DDD63_10315 or bana:BARAN1_0251 or amy:ADJ76_00680.
- N-Ribosylnicotinamide + H2O => Nicotinamide + beta-D-Ribofuranose + H+ in the cytosol. N-ribosylnicotinamide ribohydrolase (EC 3.2.2.-, 3.2.2.1), encoded by led:BBK82_42030 or asg:FB03_00490 or csp:WM42_0747 or byl:A4V09_09785.
- H2O + Nicotinamide <=> NH3 + Niacin in the cytosol. Nicotinamidase (EC 3.5.1.19, 3.5.1.4), encoded by psei:GCE65_03355.
- PPi + Nicotinate ribonucleotide <=> PRPP + Niacin in the cytosol. Nicotinate Phosphoribosyltransferase (EC 2.4.2.11), encoded by aaxa:NCTC10138_01451 or soo:FBF35_07105.
- Nicotinate D-ribonucleoside + Phosphate <=> H+ + Niacin + Ribose 1-phosphate in the cytosol. Nicotinate D-ribonucleoside:orthophosphate ribosyltransferase (EC 2.4.2.1), encoded by cfk:CFRA_01805.
- Phosphate + N-Ribosylnicotinamide <=> H+ + Nicotinamide + Ribose 1-phosphate in the cytosol. N-Ribosylnicotinamide:orthophosphate ribosyltransferase (EC 2.4.2.1), encoded by cfk:CFRA_01805.
- ATP + Nicotinamide ribonucleotide <=> NAD + PPi in the cytosol. Atp:Nicotinamide-Nucleotide Adenylyltransferase, Nucleus (EC 2.7.7.1, 2.7.7.18), encoded by mul:MUL_3692 or ard:AXF14_12275.
- H2O + Nicotinamide ribonucleotide <=> NH3 + Nicotinate ribonucleotide in the cytosol. Nicotinamide-D-ribonucleotide amidohydrolase (EC 3.5.1.42), encoded by soo:FBF35_06690.
- H2O + Nicotinate ribonucleotide => Nicotinate D-ribonucleoside + Phosphate in the cytosol. Nicotinate D-ribonucleotide phosphohydrolase (EC 3.1.3.5), encoded by actt:DDD63_10315 or bana:BARAN1_0251 or amy:ADJ76_00680.
- ATP + Nicotinate ribonucleotide => Deamido-NAD + PPi in the cytosol. Atp:Nicotinamide-Nucleotide Adenylyltransferase, Nucleus (EC 2.7.7.1, 2.7.7.18), encoded by mul:MUL_3692 or ard:AXF14_12275.
- H2O + Deamido-NAD <=> AMP + 2 H+ + Nicotinate ribonucleotide in the cytosol. Deamino-NAD+ nucleotidohydrolase (EC 3.6.1.22, 3.6.1.9), encoded by soo:FBF35_07060.
- H2O + ATP + L-Glutamine + Deamido-NAD => NAD + PPi + AMP + L-Glutamate + 2 H+ in the cytosol. Nad(+) Synthase (Glutamine-Hydrolysing) (EC 6.3.5.1), encoded by tfa:BW733_09655.
- 2-Formylglutarate + NH3 => 1,4,5,6-Tetrahydro-6-oxonicotinate + 2 H2O in the cytosol. 6-oxo-1,4,5,6-tetrahydronicotinate amidohydrolase (EC 3.5.2.18), encoded by lne:FZC33_27045.
- Iminoaspartate + Glycerone-phosphate => Quinolinate + 2 H2O + Phosphate + H+ in the cytosol. Quinolinate Synthase (EC 2.5.1.72), encoded by saga:M5M_19155.
- ATP + NAD <=> NADP + ADP + H+ in the cytosol. Rxnbwi-19.X (EC 2.7.1.23), encoded by amy:ADJ76_03500.

Genes: aaxa:NCTC10138_01451, soo:FBF35_07105, led:BBK82_42030, asg:FB03_00490, csp:WM42_0747, byl:A4V09_09785, actt:DDD63_10315, bana:BARAN1_0251, amy:ADJ76_00680, mul:MUL_3692, ard:AXF14_12275, soo:FBF35_07060, psei:GCE65_03355, lne:FZC33_27045, soo:FBF35_06690, cfk:CFRA_01805, saga:M5M_19155, tfa:BW733_09655, amy:ADJ76_03500